Metabolism of steroids

Organism: Drosophila melanogaster
Source: Reactome R-DME-8957322; GO: steroid metabolic process (GO:0008202)

Inferred computationally, by protein orthology, from the curated human pathway; names of forms and residue numbers follow that pathway's proteins.

Evidence (PubMed): 15951480, 18974038, 1390320, 12543708, 15583024

Parent pathway: Metabolism of lipids
Sub-pathways:
- Metabolism of steroid hormones
- Vitamin D (calciferol) metabolism
- Cholesterol biosynthesis
- Bile acid and bile salt metabolism
- Regulation of cholesterol biosynthesis by SREBP (SREBF)

Genes (sub-pathways included) (99): ACOX1, Acat2, Acox57D-d, Acox57D-p, Acp76A, Akr1B, Amacr, Arv1, CG11655, CG13284, CG13833, CG1513, CG15629, CG17121, CG2767, CG31717, CG31809, CG31810, CG3860, CG4586, CG6012, CG6083, CG7724, CG7840, CG8888, CG9265, CG9903, Cyp312a1, Cyp316a1, Cyp4aa1, Cyp4ac1, Cyp4ac2, Cyp4ac3, Cyp4ad1, Cyp4ae1, Cyp4c3, Cyp4d1, Cyp4d14, Cyp4d2, Cyp4d20, Cyp4d21, Cyp4d8, Cyp4e1, Cyp4e2, Cyp4e3, Cyp4g1, Cyp4g15, Cyp4p1, Cyp4p2, Cyp4p3, Cyp4s3, EcR, Fatp1, Fatp2, Fatp3, Fpps, Fs(2)Ket, Hmgcr, Hmgs, Hr96, Idi, LBR, Ldsdh1, MRP, Mfe2, Mvd, Mvk, Oatp30B, Osbp, Pmvk, Ran, Rbp, S1P, S2P, SCAP, SREBP, ScpX, Spn28B, Spn28Da, Spn28Db, Spn28F, Spn38F, Spn42Dd, Spn42De, Spn43Aa, Spn43Ab, Spn43Ad, Spn53F, Su(var)2-10, Sumo, Tspo, fabp, firl, lwr, qm, sad, spidey, tai, usp